Omega-3 fatty acid metabolism in Ailuropoda melanoleuca
Subsystem of 9646 (GEMsforTrophicLevels), a genome-scale metabolic model of Ailuropoda melanoleuca. It holds 75 reactions and 48 genes.

reaction | equation | compartment | EC | gene rule | PMID
HMR 2472 | H+ + linolenoyl-CoA + NADPH + O2 => (6Z,9Z,12Z,15Z)-octadecatetraenoyl-CoA + 2 H2O + NADP+ | cytosol | 1.14.19.- | FADS1 or FADS2 or FADS3 | -
HMR_2475 | (6Z,9Z,12Z,15Z)-octadecatetraenoyl-CoA + H+ + malonyl-CoA => 3-keto-eicosa-8,11,14,17-all-cis-tetraenoyl-CoA + CO2 + CoA | cytosol | 2.3.1.199 | ELOVL1 or ELOVL2 or ELOVL7 or ELOVL5 or ELOVL4 or ELOVL6 or ELOVL3 | 10970790
HMR_2478 | 3-keto-eicosa-8,11,14,17-all-cis-tetraenoyl-CoA + H+ + NADPH => 3(S)-hydroxy-all-cis-8,11,14,17-eicosatetraenoyl-CoA + NADP+ | cytosol | 1.1.1.330 | HSD17B12 | 10970790
HMR_2480 | 3(S)-hydroxy-all-cis-8,11,14,17-eicosatetraenoyl-CoA => eicosa-(2E,8Z,11Z,14Z,17Z)-pentaenoyl-CoA + H2O | cytosol | 4.2.1.134 | HACD3 or HACD4 or HACD2 or HIGD2A or HACD1 | 10970790
HMR_2482 | eicosa-(2E,8Z,11Z,14Z,17Z)-pentaenoyl-CoA + H+ + NADPH => (8Z,11Z,14Z,17Z)-eicosatetraenoyl-CoA + NADP+ | cytosol | 1.3.1.93 | TECRL or TECR | 10970790
HMR 2484 | (8Z,11Z,14Z,17Z)-eicosatetraenoyl-CoA + H+ + NADPH + O2 => (5Z,8Z,11Z,14Z,17Z)-eicosapentaenoyl-CoA + 2 H2O + NADP+ | cytosol | 1.14.19.- | FADS1 or FADS2 or FADS3 | -
HMR_2486 | (5Z,8Z,11Z,14Z,17Z)-eicosapentaenoyl-CoA + H+ + malonyl-CoA => 3-oxo-docosa-7,10,13,16,19-all-cis-pentaenoyl-CoA + CO2 + CoA | cytosol | 2.3.1.199 | ELOVL1 or ELOVL2 or ELOVL7 or ELOVL5 or ELOVL4 or ELOVL6 or ELOVL3 | 10970790
HMR_2489 | 3-oxo-docosa-7,10,13,16,19-all-cis-pentaenoyl-CoA + H+ + NADPH => 3(S)-hydroxy-docosa-7,10,13,16,19-all-cis-pentaenoyl-CoA + NADP+ | cytosol | 1.1.1.330 | HSD17B12 | 10970790
HMR_2491 | 3(S)-hydroxy-docosa-7,10,13,16,19-all-cis-pentaenoyl-CoA => 2-trans-7,10,13,16,19-all-cis-docosahexaenoyl-CoA + H2O | cytosol | 4.2.1.134 | HACD3 or HACD4 or HACD2 or HIGD2A or HACD1 | 10970790
HMR_2493 | 2-trans-7,10,13,16,19-all-cis-docosahexaenoyl-CoA + H+ + NADPH => (7Z,10Z,13Z,16Z,19Z)-docosapentaenoyl-CoA + NADP+ | cytosol | 1.3.1.93 | TECRL or TECR | 10970790
HMR 2495 | (7Z,10Z,13Z,16Z,19Z)-docosapentaenoyl-CoA + H+ + NADPH + O2 => (4Z,7Z,10Z,13Z,16Z,19Z)-docosahexaenoyl-CoA + 2 H2O + NADP+ | cytosol | - | - | -
HMR_2497 | (7Z,10Z,13Z,16Z,19Z)-docosapentaenoyl-CoA + H+ + malonyl-CoA => 3-oxo-tetracosa-9,12,15,18,21-all-cis-pentaenoyl-CoA + CO2 + CoA | cytosol | 2.3.1.199 | ELOVL1 or ELOVL2 or ELOVL7 or ELOVL5 or ELOVL4 or ELOVL6 or ELOVL3 | 10970790
HMR_2499 | 3-oxo-tetracosa-9,12,15,18,21-all-cis-pentaenoyl-CoA + H+ + NADPH => 3(S)-hydroxy-tetracosa-9,12,15,18,21-all-cis-pentaenoyl-CoA + NADP+ | cytosol | 1.1.1.330 | HSD17B12 | 10970790
HMR_2501 | 3(S)-hydroxy-tetracosa-9,12,15,18,21-all-cis-pentaenoyl-CoA => 2-trans-9,12,15,18,21-all-cis-tetracosahexaenoyl-CoA + H2O | cytosol | 4.2.1.134 | HACD3 or HACD4 or HACD2 or HIGD2A or HACD1 | 10970790
HMR_2503 | 2-trans-9,12,15,18,21-all-cis-tetracosahexaenoyl-CoA + H+ + NADPH => (9Z,12Z,15Z,18Z,21Z)-tetracosapentaenoyl-CoA + NADP+ | cytosol | 1.3.1.93 | TECRL or TECR | 10970790
HMR_2505 | (9Z,12Z,15Z,18Z,21Z)-tetracosapentaenoyl-CoA + H+ + NADH + O2 => (6Z,9Z,12Z,15Z,18Z,21Z)-tetracosahexaenoyl-CoA + 2 H2O + NAD+ | cytosol | 1.14.19.3 | FADS1 or FADS2 or FADS3 | -
HMR_2515 | (8Z,11Z,14Z,17Z)-eicosatetraenoyl-CoA + H+ + malonyl-CoA => 3-oxo-docosa-10,13,16,19-all-cis-tetraenoyl-CoA + CO2 + CoA | cytosol | 2.3.1.199 | ELOVL1 or ELOVL2 or ELOVL7 or ELOVL5 or ELOVL4 or ELOVL6 or ELOVL3 | 10970790
HMR_2516 | 3-oxo-docosa-10,13,16,19-all-cis-tetraenoyl-CoA + H+ + NADPH => 3(S)-hydroxy-docosa-10,13,16,19-all-cis-tetraenoyl-CoA + NADP+ | cytosol | 1.1.1.330 | HSD17B12 | 10970790
HMR_2518 | 3(S)-hydroxy-docosa-10,13,16,19-all-cis-tetraenoyl-CoA => H2O + trans,cis,cis,cis,cis-2,10,13,16,19-docosapentaenoyl-CoA | cytosol | 4.2.1.134 | HACD3 or HACD4 or HACD2 or HIGD2A or HACD1 | 10970790
HMR_2520 | H+ + NADPH + trans,cis,cis,cis,cis-2,10,13,16,19-docosapentaenoyl-CoA => 10,13,16,19-docosatetraenoyl-CoA + NADP+ | cytosol | 1.3.1.93 | TECRL or TECR | 10970790
HMR_2522 | 10,13,16,19-docosatetraenoyl-CoA + H+ + malonyl-CoA => 3-oxo-tetracosa-12,15,18,21-all-cis-tetraenoyl-CoA + CO2 + CoA | cytosol | 2.3.1.199 | ELOVL1 or ELOVL2 or ELOVL7 or ELOVL5 or ELOVL4 or ELOVL6 or ELOVL3 | 10970790
HMR_2524 | 3-oxo-tetracosa-12,15,18,21-all-cis-tetraenoyl-CoA + H+ + NADPH => 3(S)-hydroxy-tetracosa-12,15,18,21-all-cis-tetraenoyl-CoA + NADP+ | cytosol | 1.1.1.330 | HSD17B12 | 10970790
HMR_2526 | 3(S)-hydroxy-tetracosa-12,15,18,21-all-cis-tetraenoyl-CoA => H2O + trans,cis,cis,cis,cis-2,12,15,18,21-tetracosapentaenoyl-CoA | cytosol | 4.2.1.134 | HACD3 or HACD4 or HACD2 or HIGD2A or HACD1 | 10970790
HMR_2528 | H+ + NADPH + trans,cis,cis,cis,cis-2,12,15,18,21-tetracosapentaenoyl-CoA => 12,15,18,21-tetracosatetraenoyl-CoA + NADP+ | cytosol | 1.3.1.93 | TECRL or TECR | 10970790
HMR_2510 | (6Z,9Z,12Z,15Z,18Z,21Z)-tetracosahexaenoyl-CoA + O2 => delta2-THA-CoA + H2O2 | peroxisome | 1.3.3.6 | ACOX1 or ACOX3 | 11734209
HMR_2511 | delta2-THA-CoA + H2O => 3-hydroxy-THA-CoA | peroxisome | 4.2.1.17 | HADHA and ECI2 and EHHADH and ECI1 | 11734209
HMR_2512 | 3-hydroxy-THA-CoA + NAD+ => 3-keto-THA-CoA + H+ + NADH | peroxisome | 1.1.1.35, 1.1.1.211 | HSD17B4 and EHHADH and ACAA1 | 11734209
HMR_2513 | 3-keto-THA-CoA + CoA => (4Z,7Z,10Z,13Z,16Z,19Z)-docosahexaenoyl-CoA + acetyl-CoA | peroxisome | 2.3.1.16 | MYO5B and ACAA1 | 11734209
Very-Long-Chain 3-Oxoacyl Coenzyme A Synthase | H+ + linolenoyl-CoA + malonyl-CoA => 3-oxoeicosa-cis,cis,cis-11,14,17-trienoyl-CoA + CO2 + CoA | cytosol | 2.3.1.199 | ELOVL1 or ELOVL2 or ELOVL7 or ELOVL5 or ELOVL4 or ELOVL6 or ELOVL3 | 10970790
Very-Long-Chain 3-Oxoacyl Coenzyme A Reductase | 3-oxoeicosa-cis,cis,cis-11,14,17-trienoyl-CoA + H+ + NADPH => (3S)-hydroxy-eicosa-cis,cis,cis-11,14,17-trienoyl-CoA + NADP+ | cytosol | 1.1.1.330 | HSD17B12 | 10970790
Very-Long-Chain (3R)-3-Hydroxyacyl Coenzyme A Dehydratase | (3S)-hydroxy-eicosa-cis,cis,cis-11,14,17-trienoyl-CoA => H2O + trans,cis,cis,cis-2,11,14,17-eicosatetraenoyl-CoA | cytosol | 4.2.1.134 | HACD3 or HACD4 or HACD2 or HIGD2A or HACD1 | 10970790
Very-Long-Chain Enoyl Coenzyme A Reductase | H+ + NADPH + trans,cis,cis,cis-2,11,14,17-eicosatetraenoyl-CoA => (11Z,14Z,17Z)-eicosatrienoyl-CoA + NADP+ | cytosol | 1.3.1.93 | TECRL or TECR | 10970790
Very-Long-Chain 3-Oxoacyl Coenzyme A Synthase | (11Z,14Z,17Z)-eicosatrienoyl-CoA + H+ + malonyl-CoA => 3-oxo-docosa-13,16,19-all-cis-trienoyl-CoA + CO2 + CoA | cytosol | 2.3.1.199 | ELOVL1 or ELOVL2 or ELOVL7 or ELOVL5 or ELOVL4 or ELOVL6 or ELOVL3 | 10970790
Very-Long-Chain 3-Oxoacyl Coenzyme A Reductase | 3-oxo-docosa-13,16,19-all-cis-trienoyl-CoA + H+ + NADPH => 3(S)-hydroxy-docosa-13,16,19-all-cis-trienoyl-CoA + NADP+ | cytosol | 1.1.1.330 | HSD17B12 | 10970790
Very-Long-Chain (3R)-3-Hydroxyacyl Coenzyme A Dehydratase | 3(S)-hydroxy-docosa-13,16,19-all-cis-trienoyl-CoA => H2O + trans,cis,cis,cis-2,13,16,19-docosatetraenoyl-CoA | cytosol | 4.2.1.134 | HACD3 or HACD4 or HACD2 or HIGD2A or HACD1 | 10970790
Very-Long-Chain Enoyl Coenzyme A Reductase | H+ + NADPH + trans,cis,cis,cis-2,13,16,19-docosatetraenoyl-CoA => 13,16,19-docosatrienoyl-CoA + NADP+ | cytosol | 1.3.1.93 | TECRL or TECR | 10970790
HMR_2544 | EPA + O2 => 5(S)-HpEPE | cytosol | 1.13.11.34 | ALOX5 | 10617998
HMR_2545 | 5(S)-HEPE + H2O <=> 5(S)-HpEPE + 2 H+ | cytosol | - | - | 6330066
HMR_2549 | 5(S)-HpEPE <=> H2O + leukotriene A5 | cytosol | - | - | 8847485
HMR_2550 | H2O + leukotriene A5 => 5,12-dihydroxy-(6E)-LTB5 | cytosol | - | - | 8847485
HMR_2551 | H2O + leukotriene A5 <=> leukotriene B5 | cytosol | 3.3.2.6 | LTA4H | 6330066, 6096400
HMR_2553 | H+ + leukotriene B5 + NADPH + O2 => 20-hydroxy-LTB5 + H2O + NADP+ | cytosol | 1.14.13.30 | CYP4F22 or LOC100472316 | 8847485
HMR_2552 | GSH + leukotriene A5 <=> leukotriene C5 | cytosol | 4.4.1.20 | LTC4S | 6096400, 6330066
HMR_2556 | H2O + leukotriene C5 <=> glutamate + leukotriene D5 | cytosol | 2.3.2.2 | GGT6 or GGT7 or GGT5 or LOC100477414 | 6096400, 6330066
HMR_2546 | 5(S)-HEPE + NADP+ <=> 5-oxo-EPE + H+ + NADPH | cytosol | 1.1.1.184 | ENSAMEG00000005440 or LOC100482919 or ENSAMEG00000006889 or DHRS4 or ENSAMEG00000028070 | 8847485
HMR_2548 | 5(S)-HEPE + NADP+ <=> 5-oxo-EPE + H+ + NADPH | peroxisome | 1.1.1.184 | ENSAMEG00000005440 or LOC100482919 or ENSAMEG00000006889 or DHRS4 or ENSAMEG00000028070 | 8847485
HMR_2555 | H+ + leukotriene B5 + NADPH + O2 => 20-hydroxy-LTB5 + H2O + NADP+ | endoplasmic reticulum | 1.14.13.30 | CYP4F22 or LOC100472316 | 8847485
HMR_2557 | EPA + O2 => 15(R)-HpEPE | cytosol | 1.14.99.1 | PTGS1 or PTGS2 | 11034610
HMR 2558 | 15(R)-HpEPE => 15(S)-HpEPE | cytosol | - | - | -
HMR_2559 | 15(S)-HEPE + H2O <=> 15(S)-HpEPE + 2 H+ | cytosol | - | - | 11034610
HMR 2560 | 15(R)-HEPE + H2O <=> 15(R)-HpEPE + 2 H+ | cytosol | - | - | -
HMR_2561 | 15(R)-HEPE + O2 => 5(S),6(S)-epoxy-15(R)-HEPE + H2O | cytosol | 1.13.11.34 | ALOX5 | -
HMR_2562 | 5(S),6(S)-epoxy-15(R)-HEPE + H2O => 15-epi-lipoxin B5 | cytosol | 3.3.2.9, 3.3.2.10 | EPHX2 or EPHX1 | 11034610
HMR_2563 | 5(S),6(S)-epoxy-15(R)-HEPE + H2O => 15-epi-lipoxin A5 | cytosol | 3.3.2.9, 3.3.2.10 | EPHX2 or EPHX1 | 11034610
HMR_2565 | EPA + O2 => 5(S)-HpEPE | nucleus | 1.13.11.34 | ALOX5 | 10617998
HMR_2566 | EPA + O2 => 15(R)-HpEPE | nucleus | 1.14.99.1 | PTGS1 or PTGS2 | 11034610
HMR_2567 | 15(R)-HEPE + H2O <=> 15(R)-HpEPE + 2 H+ | nucleus | - | - | -
HMR_2568 | 15(R)-HEPE + O2 => 5(S),6(S)-epoxy-15(R)-HEPE + H2O | nucleus | 1.13.11.34 | ALOX5 | 11034610
HMR_2570 | EPA + O2 => 15(R)-HpEPE | endoplasmic reticulum | 1.14.99.1 | PTGS1 or PTGS2 | 11034610
HMR 2571 | 15(R)-HEPE + H2O <=> 15(R)-HpEPE + 2 H+ | endoplasmic reticulum | - | - | -
HMR_2572 | 15(R)-HEPE + O2 => 5(S),6(S)-epoxy-15(R)-HEPE + H2O | endoplasmic reticulum | 1.13.11.34 | ALOX5 | 11034610
HMR_2573 | 5(S),6(S)-epoxy-15(R)-HEPE + H2O => 15-epi-lipoxin A5 | endoplasmic reticulum | 3.3.2.9, 3.3.2.10 | EPHX2 or EPHX1 | 11034610
HMR_2574 | 5(S),6(S)-epoxy-15(R)-HEPE + H2O => 15-epi-lipoxin B5 | endoplasmic reticulum | 3.3.2.9, 3.3.2.10 | EPHX2 or EPHX1 | 11034610
HMR_2576 | EPA + O2 => 15(R)-HpEPE | peroxisome | 1.14.99.1 | PTGS1 or PTGS2 | 11034610
HMR_2577 | 15(R)-HEPE + H2O <=> 15(R)-HpEPE + 2 H+ | peroxisome | - | - | -
HMR_2578 | 15(R)-HEPE + O2 => 5(S),6(S)-epoxy-15(R)-HEPE + H2O | peroxisome | 1.13.11.34 | ALOX5 | -
HMR_2579 | 5(S),6(S)-epoxy-15(R)-HEPE + H2O => 15-epi-lipoxin A5 | peroxisome | 3.3.2.9, 3.3.2.10 | EPHX2 or EPHX1 | 11034610
HMR_2580 | 5(S),6(S)-epoxy-15(R)-HEPE + H2O => 15-epi-lipoxin B5 | peroxisome | 3.3.2.9, 3.3.2.10 | EPHX2 or EPHX1 | 11034610
Prostaglandin-Endoperoxide Synthase | EPA + H+ + NADPH + 2 O2 => H2O + NADP+ + PGH3 | cytosol | 1.14.99.1 | PTGS1 or TBCB or PTGS2 | -
HMR_2583 | PGH3 <=> prostaglandin E3 | cytosol | 5.3.99.3 | PTGES2 or LOC100465480 | 12234478
HMR_2582 | EPA + H+ + NADPH + 2 O2 => H2O + NADP+ + PGH3 | nucleus | 1.14.99.1 | PTGS1 or TBCB or PTGS2 | -
HMR_2584 | PGH3 <=> prostaglandin E3 | nucleus | 5.3.99.3 | PTGES2 or LOC100465480 | 12234478
HMR_2586 | (18R)-HEPE + O2 => 5,6-epoxy,(18R)-HEPE + H2O | cytosol | 1.13.11.34 | ALOX5 | -
HMR_2587 | 5,12,18R-TriHEPE <=> 5,6-epoxy,(18R)-HEPE + H2O | cytosol | - | - | 11034610
HMR_2588 | (18R)-hydroxy-(5Z,8Z,11Z,14Z,16E)-eicosapentaenoic acid + O2 <=> 5,6-epoxy,(18R)-HEPE + H2O | cytosol | 1.13.11.34 | ALOX5 | 11034610